Glycolysis / Gluconeogenesis in Austwickia chelonae NBRC 105200
Subsystem of EMBL GEMs Austwickia chelonae NBRC 105200, a genome-scale metabolic model of Austwickia chelonae NBRC 105200. It holds 23 reactions and 32 genes.
The model file names no subsystems; reactions are grouped by the subsystem or pathway that their identifiers have in BiGG, VMH, KEGG or MetaCyc, so a group may be only a fragment of its pathway.

reaction | equation | compartment | EC | gene rule | PMID
ALCD2y: Alcohol dehydrogenase (ethanol, NADP) | Ethanol + NADP+ ⇌ Acetaldehyde + H+ + NADPH | cytosol | 1.1.1.1, 1.1.1.184, 1.1.1.2 | WP_006503747.1 or WP_040322931.1 | -
ENO: Enolase | D-Glycerate 2-phosphate ⇌ H2O + Phosphoenolpyruvate | cytosol | 4.2.1.11 | WP_006502768.1 | -
PYK: Pyruvate kinase | ADP + H+ + Phosphoenolpyruvate → ATP + Pyruvate | cytosol | 2.7.1.40 | WP_006501988.1 or WP_006502040.1 | -
LDH_L: L-lactate dehydrogenase | L-Lactate + NAD+ ⇌ H+ + NADH + Pyruvate | cytosol | 1.1.1.27 | WP_006504074.1 | -
PDH: Pyruvate dehydrogenase | CoA + NAD+ + Pyruvate → Acetyl-CoA + CO2 + NADH | cytosol | 2.3.1.12 | WP_006502008.1 and WP_006502035.1 and WP_006503027.1 | -
POR_syn: Pyruvate-ferredoxin oxidoreductase | CoA + Pyruvate + 2 Oxidized ferredoxin → Acetyl-CoA + CO2 + H+ + 2 Reduced ferredoxin | cytosol | 1.2.7.1, 1.2.7.11 | WP_006502111.1 | -
GCCc: Glycine-cleavage complex | NAD+ + Dihydrolipolprotein → H+ + NADH + Lipoylprotein | cytosol | 1.8.1.4 | - | -
HEX1: Hexokinase (D-glucose:ATP) | ATP + D-Glucose → ADP + D-Glucose 6-phosphate + H+ | cytosol | 2.7.1.2 | WP_006501327.1 or WP_006502378.1 or WP_006502714.1 | -
PGI: Glucose-6-phosphate isomerase | D-Glucose 6-phosphate ⇌ D-Fructose 6-phosphate | cytosol | 5.3.1.9 | WP_006502448.1 | -
F6PA: Fructose 6-phosphate aldolase | D-Fructose 6-phosphate ⇌ Dihydroxyacetone + Glyceraldehyde 3-phosphate | cytosol | 4.1.2 | WP_006503191.1 | -
FBA: Fructose-bisphosphate aldolase | D-Fructose 1,6-bisphosphate ⇌ Dihydroxyacetone phosphate + Glyceraldehyde 3-phosphate | cytosol | 4.1.2.13 | WP_006502716.1 or WP_006503713.1 | -
TPI: Triose-phosphate isomerase | Dihydroxyacetone phosphate ⇌ Glyceraldehyde 3-phosphate | cytosol | 5.3.1.1 | WP_006501956.1 or WP_006501957.1 | -
GAPD: Glyceraldehyde-3-phosphate dehydrogenase | Glyceraldehyde 3-phosphate + NAD+ + Phosphate ⇌ 3-Phospho-D-glyceroyl phosphate + H+ + NADH | cytosol | 1.2.1.59 | WP_006501958.1 | -
PGK: Phosphoglycerate kinase | 3-Phospho-D-glycerate + ATP ⇌ 3-Phospho-D-glyceroyl phosphate + ADP | cytosol | 2.7.2.3 | WP_006501957.1 | -
PFK: Phosphofructokinase | ATP + D-Fructose 6-phosphate → ADP + D-Fructose 1,6-bisphosphate + H+ | cytosol | 2.7.1.11 | WP_006501792.1 or WP_006502209.1 | -
FBP: Fructose-bisphosphatase | D-Fructose 1,6-bisphosphate + H2O → D-Fructose 6-phosphate + Phosphate | cytosol | 3.1.3.11 | WP_006503072.1 | -
PEPCK_re: PEPCK re | GTP + Oxaloacetate → CO2 + GDP + Phosphoenolpyruvate | cytosol | 4.1.1.32 | WP_006503285.1 | -
PGM: Phosphoglycerate mutase | D-Glycerate 2-phosphate ⇌ 3-Phospho-D-glycerate | cytosol | 5.4.2.12 | WP_006501646.1 or WP_006501889.1 or WP_006502577.1 or WP_006502994.1 | -
GLBRAN2: 1,4-alpha-glucan branching enzyme (glycogen -> bglycogen) | Glycogen → Branching glycogen | cytosol | 2.4.1.18 | WP_006501411.1 | -
GLDBRAN2: Glycogen debranching enzyme (bglycogen -> glycogen) | Branching glycogen → Glycogen | cytosol | 2.4.1.18 | WP_040321430.1 | -
GLCP: Glycogen phosphorylase | Glycogen + Phosphate → D-Glucose 1-phosphate | cytosol | - | WP_006501406.1 or WP_006501411.1 | -
GLGC: Glucose-1-phosphate adenylyltransferase | ATP + D-Glucose 1-phosphate + H+ → ADPglucose + Diphosphate | cytosol | 2.7.7.27 | WP_006502175.1 | -
GLCS1: Glycogen synthase (ADPGlc) | ADPglucose → ADP + Glycogen + H+ | cytosol | 2.4.1.21 | - | -

Genes: WP_006503747.1, WP_040322931.1, WP_006502768.1, WP_006503191.1, WP_006502716.1, WP_006503713.1, WP_006503072.1, WP_006501958.1, WP_006501411.1, WP_006501406.1, WP_040321430.1, WP_006502175.1, WP_006501327.1, WP_006502378.1, WP_006502714.1, WP_006504074.1, WP_006502008.1, WP_006502035.1, WP_006503027.1, WP_006503285.1, WP_006501792.1, WP_006502209.1, WP_006502448.1, WP_006501957.1, WP_006501646.1, WP_006501889.1, WP_006502577.1, WP_006502994.1, WP_006502111.1, WP_006501988.1, WP_006502040.1, WP_006501956.1